Isoleucine, leucine, valine biosynthesis in Kerstersia gyiorum SWMUKG01

Genome GCF_004551665.1 (Betaproteobacteria); 11 of 11 orthologous groups present.

- IlvA, Threonine deaminase (COG1171; EC 4.3.1.19): EHF36_RS00625 (WP_134837922.1, 379 aa), EHF36_RS03610 (WP_068375099.1, 324 aa), EHF36_RS10920 (WP_083969569.1, 325 aa), EHF36_RS15550 (WP_134838889.1, 413 aa)
- IlvB, Acetolactate synthase large subunit (COG0028; EC 2.2.1.6): EHF36_RS00190 (WP_068373751.1, 537 aa), EHF36_RS01300 (WP_068371496.1, 570 aa), EHF36_RS05785 (WP_134838243.1, 578 aa), EHF36_RS15160 (WP_205704124.1, 534 aa), EHF36_RS16855 (WP_134838937.1, 544 aa)
- IlvH, Acetolactate synthase small subunit (COG0440; EC 2.2.1.6): EHF36_RS10005 (WP_068370122.1, 163 aa)
- IlvC, Ketol-acid reductoisomerase (COG0059; EC 1.1.1.86): EHF36_RS10000 (WP_068369973.1, 338 aa)
- IlvD, Dihydroxyacid dehydratase (COG0129; EC 4.2.1.9): EHF36_RS01865 (WP_068371195.1, 575 aa), EHF36_RS02170 (WP_134838015.1, 621 aa), EHF36_RS13605 (WP_134838782.1, 578 aa)
- LeuA, Isopropylmalate synthase (COG0119; EC 2.3.3.13): EHF36_RS00535 (WP_127775500.1, 567 aa), EHF36_RS00655 (WP_134837924.1, 559 aa), EHF36_RS03355 (WP_068375071.1, 341 aa), EHF36_RS05555 (WP_083969486.1, 309 aa)
- LeuC, 3-isopropylmalate dehydratase large subunit (COG0065; EC 4.2.1.33): EHF36_RS05665 (WP_068368996.1, 467 aa)
- LeuD, 3-isopropylmalate dehydratase small subunit (COG0066; EC 4.2.1.33): EHF36_RS05670 (WP_134838237.1, 216 aa)
- IlvE, Branched-chain amino acid aminotransferase (COG0115; EC 2.6.1.42): EHF36_RS02825 (WP_127773164.1, 213 aa), EHF36_RS13100 (WP_068366472.1, 363 aa), EHF36_RS15960 (WP_130486451.1, 297 aa)
- AspB, Alanine aminotransferase (COG0436; EC 2.6.1.2): EHF36_RS00240 (WP_068373754.1, 388 aa), EHF36_RS07675 (WP_068368004.1, 403 aa), EHF36_RS14405 (WP_068367010.1, 388 aa), EHF36_RS14745 (WP_068367164.1, 438 aa)
- TyrB, Aromatic amino acid transferase (COG1448; EC 2.6.1.57): EHF36_RS08280 (WP_068372463.1, 394 aa), EHF36_RS09955 (WP_134838505.1, 401 aa)
